One subsystem of EMBL GEMs Rhodococcus marinonascens NBRC 14363, a genome-scale metabolic model of Rhodococcus marinonascens NBRC 14363: 6 reactions and 6 genes.
The model file names no subsystems; reactions are grouped by the subsystem or pathway that their identifiers have in BiGG, VMH, KEGG or MetaCyc, so a group may be only a fragment of its pathway.

1. 4 hydroxybenzoate NADPHoxygen oxidoreductase  3 hydroxylating, EC 1.14.13.33
   4-Hydroxybenzoate + H+ + NADPH + O2 -> H2O + NADP+ + 3,4-Dihydroxybenzoate  (cytosol)
   Genes: WP_072690751.1

2. Protocatechuate 3 4 dioxygenase, EC 1.13.11.3
   O2 + 3,4-Dihydroxybenzoate -> 2 H+ + Cis,cis-Butadiene-1,2,4-tricarboxylate  (cytosol)
   Genes: WP_072687837.1 and WP_072687838.1

3. MUCCY kt, EC 5.5.1.2
   H+ + Cis,cis-Butadiene-1,2,4-tricarboxylate -> 4-Carboxymuconolactone  (cytosol)
   Genes: WP_072687836.1

4. 4CMLCL kt, EC 4.1.1.44
   H+ + 4-Carboxymuconolactone -> CO2 + 5-Oxo-4,5-dihydrofuran-2-acetate  (cytosol)
   Genes: WP_072690600.1

5. 3-oxoadipate enol-lactone hydrolase, EC 3.1.1.24
   H2O + 5-Oxo-4,5-dihydrofuran-2-acetate -> H+ + 3-Oxoadipate  (cytosol)
   Genes: WP_072687835.1

6. 3-oxoadipate CoA-transferase, EC 2.8.3.6
   Succinyl-CoA + 3-Oxoadipate -> 3-Oxoadipyl-CoA + Succinate  (cytosol)

Genes: WP_072690600.1, WP_072690751.1, WP_072687836.1, WP_072687835.1, WP_072687837.1, WP_072687838.1

Subsystem: Aromatic Compounds Degradation, B Ketoadipate pathway